Galactose metabolism in Prevotella scopos JCM 17725 W2052
Subsystem of EMBL GEMs Prevotella scopos JCM 17725 W2052, a genome-scale metabolic model of Prevotella scopos JCM 17725 W2052. It holds 3 reactions.
The model file names no subsystems; reactions are grouped by the subsystem or pathway that their identifiers have in BiGG, VMH, KEGG or MetaCyc, so a group may be only a fragment of its pathway.

1. Galactose 1 phosphate uridylyltransferase (GALT), EC 2.7.7.64
   Alpha-D-Galactose 1-phosphate + H+ + UTP ⇌ Diphosphate + UDPgalactose  (cytosol)

2. Beta-glucuronidase (tryptophanyl) (GLCAASE3)
   H2O + Tryptophanyl-beta-D-glucuronide → D-Glucuronate + H+ + L-Tryptophan  (cytosol)

3. Glucuronosyltransferase (tryptophanyl) (GLCURT)
   L-Tryptophan + UDP-D-glucuronate ⇌ UDP + Tryptophanyl-beta-D-glucuronide  (cytosol)